Protein lipoylation via endogenous pathway in Phytohabitans suffuscus

Class: Protein modification. Proteins placed by automatic annotation (unreviewed entries).

Sub-pathway: protein N(6)-(lipoyl)lysine from octanoyl-[acyl-carrier-protein]
Step 1 of 2: lipoyl(octanoyl) transferase (EC 2.3.1.181). Genes: lipB (Psuf_013610, A0A6F8YDJ8)
  octanoyl-[ACP] + L-lysyl-[protein] = N(6)-octanoyl-L-lysyl-[protein] + holo-[ACP] + H(+) [RHEA:17665]
Step 2 of 2: lipoyl synthase (EC 2.8.1.8). Genes: lipA (Psuf_013630, A0A6F8YDB3)
  [[Fe-S] cluster scaffold protein carrying a second [4Fe-4S](2+) cluster] + N(6)-octanoyl-L-lysyl-[protein] + 2 oxidized [2Fe-2S]-[ferredoxin] + 2 S-adenosyl-L-methionine + 4 H(+) = [[Fe-S] cluster scaffold protein] + N(6)-[(R)-dihydrolipoyl]-L-lysyl-[protein] + 4 Fe(3+) + 2 hydrogen sulfide + 2 5'-deoxyadenosine + 2 L-methionine + 2 reduced [2Fe-2S]-[ferredoxin] [RHEA:16585]
